GMP biosynthesis via salvage pathway in Litorivita pollutaquae

Class: Purine metabolism. Proteins placed by automatic annotation (unreviewed entries).

Sub-pathway: GMP from guanine
Step 1 of 1: hypoxanthine phosphoribosyltransferase (EC 2.4.2.8); xanthine phosphoribosyltransferase (EC 2.4.2.22). Genes: gpt (DI396_00475, A0A2V4MYH0)
  IMP + diphosphate = hypoxanthine + 5-phospho-alpha-D-ribose 1-diphosphate [RHEA:17973]
  GMP + diphosphate = guanine + 5-phospho-alpha-D-ribose 1-diphosphate [RHEA:25424]
  XMP + diphosphate = xanthine + 5-phospho-alpha-D-ribose 1-diphosphate [RHEA:10800]
